A KEGG organism pathway
Organism: Rickettsia amblyommatis Ac37 (Prokaryotes > Bacteria > Alphaproteobacteria > Rickettsia)
Projected from a reference pathway through KEGG orthologs, so not all of it need apply to this organism.

## Genes
- AL573_05235: 30S ribosomal protein S1 [K02945]
- AL573_01165: 30S ribosomal protein S2 [K02967]
- AL573_05960: 30S ribosomal protein S3 [K02982]
- AL573_02945: 30S ribosomal protein S4 [K02986]
- AL573_05905: 30S ribosomal protein S5 [K02988]
- AL573_00835: 30S ribosomal protein S6 [K02990]
- AL573_01365: 30S ribosomal protein S7 [K02992]
- AL573_05920: 30S ribosomal protein S8 [K02994]
- AL573_02090: 30S ribosomal protein S9 [K02996]
- AL573_05995: 30S ribosomal protein S10 [K02946]
- AL573_05875: 30S ribosomal protein S11 [K02948]
- AL573_01360: 30S ribosomal protein S12 [K02950]
- AL573_05880: 30S ribosomal protein S13 [K02952]
- AL573_05925: 30S ribosomal protein S14 [K02954]
- AL573_03895: 30S ribosomal protein S15 [K02956]
- AL573_00390: 30S ribosomal protein S16 [K02959]
- AL573_05945: 30S ribosomal protein S17 [K02961]
- AL573_00840: 30S ribosomal protein S18 [K02963]
- AL573_05970: 30S ribosomal protein S19 [K02965]
- AL573_05860: 30S ribosomal protein S20 [K02968]
- AL573_05695: 30S ribosomal protein S21 [K02970]
- AL573_01395: 50S ribosomal protein L1 [K02863]
- rplB (AL573_05975): 50S ribosomal protein L2 [K02886]
- AL573_05990: 50S ribosomal protein L3 [K02906]
- AL573_05985: 50S ribosomal protein L4 [K02926]
- AL573_05930: 50S ribosomal protein L5 [K02931]
- AL573_05915: 50S ribosomal protein L6 [K02933]
- AL573_01405: 50S ribosomal protein L7 [K02935]
- AL573_00845: 50S ribosomal protein L9 [K02939]
- AL573_01400: 50S ribosomal protein L10 [K02864]
- AL573_01390: 50S ribosomal protein L11 [K02867]
- AL573_02085: 50S ribosomal protein L13 [K02871]
- AL573_05940: 50S ribosomal protein L14 [K02874]
- AL573_05895: 50S ribosomal protein L15 [K02876]
- AL573_05955: 50S ribosomal protein L16 [K02878]
- AL573_05865: 50S ribosomal protein L17 [K02879]
- AL573_05910: 50S ribosomal protein L18 [K02881]
- AL573_01255: 50S ribosomal protein L19 [K02884]
- rplT (AL573_05630): 50S ribosomal protein L20 [K02887]
- AL573_06710: 50S ribosomal protein L21 [K02888]
- AL573_05965: 50S ribosomal protein L22 [K02890]
- AL573_05980: 50S ribosomal protein L23 [K02892]
- AL573_05935: 50S ribosomal protein L24 [K02895]
- AL573_05610: 50S ribosomal protein L25 [K02897]
- AL573_06715: 50S ribosomal protein L27 [K02899]
- AL573_01060: 50S ribosomal protein L28 [K02902]
- AL573_05950: 50S ribosomal protein L29 [K02904]
- AL573_05900: 50S ribosomal protein L30 [K02907]
- AL573_01055: 50S ribosomal protein L31 [K02909]
- AL573_06895: 50S ribosomal protein L32 [K02911]
- AL573_00395: 50S ribosomal protein L33 [K02913]
- rpmH (AL573_05635): 50S ribosomal protein L34 [K02914]
- AL573_05625: 50S ribosomal protein L35 [K02916]
- rpmJ (AL573_05035): 50S ribosomal protein L36 [K02919]
- AL573_05675: 16S ribosomal RNA [K01977]
- AL573_01930: 23S ribosomal RNA [K01980]
- AL573_01935: 5S ribosomal RNA [K01985]

The pathway described above: Ribosome - Rickettsia amblyommatis Ac37
KEGG pathway rab03010
Class: Genetic Information Processing > Translation
